# SapurV1A.0161s0320 targets

Organism: Salix purpurea
Source: PlantRegMap
Method: promoter scan with the factor's binding motif, no further support

Genes with the motif in their promoter (510):
SapurV1A.0001s0190, SapurV1A.0001s0430, SapurV1A.0001s1490, SapurV1A.0001s2370, SapurV1A.0001s2450, SapurV1A.0002s0780, SapurV1A.0003s0750, SapurV1A.0004s1000, SapurV1A.0004s1150, SapurV1A.0006s0310, SapurV1A.0006s0920, SapurV1A.0006s1270, SapurV1A.0007s0740, SapurV1A.0007s0760, SapurV1A.0007s1200, SapurV1A.0008s0030, SapurV1A.0008s0930, SapurV1A.0009s0100, SapurV1A.0009s0280, SapurV1A.0009s1010, SapurV1A.0009s1270, SapurV1A.0010s0030, SapurV1A.0011s0020, SapurV1A.0011s0500, SapurV1A.0012s0750,
SapurV1A.0012s0990, SapurV1A.0013s0490, SapurV1A.0013s0640, SapurV1A.0013s0900, SapurV1A.0015s0880, SapurV1A.0016s0400, SapurV1A.0016s0930, SapurV1A.0017s0550, SapurV1A.0018s0390, SapurV1A.0019s0020, SapurV1A.0019s0090, SapurV1A.0019s0580, SapurV1A.0019s0690, SapurV1A.0021s0500, SapurV1A.0021s0710, SapurV1A.0021s0820, SapurV1A.0022s0470, SapurV1A.0023s0370, SapurV1A.0024s0630, SapurV1A.0024s0650, SapurV1A.0025s0770, SapurV1A.0025s0840, SapurV1A.0026s0220, SapurV1A.0027s0640, SapurV1A.0027s0720,
SapurV1A.0027s0730, SapurV1A.0027s0820, SapurV1A.0028s0500, SapurV1A.0028s0550, SapurV1A.0028s0560, SapurV1A.0028s0600, SapurV1A.0029s0820, SapurV1A.0031s0270, SapurV1A.0031s0460, SapurV1A.0035s0100, SapurV1A.0035s0310, SapurV1A.0035s0610, SapurV1A.0035s0700, SapurV1A.0035s0890, SapurV1A.0036s0230, SapurV1A.0036s1120, SapurV1A.0037s0190, SapurV1A.0038s0770, SapurV1A.0039s0100, SapurV1A.0044s0430, SapurV1A.0045s0190, SapurV1A.0046s0340, SapurV1A.0047s0180, SapurV1A.0049s0200, SapurV1A.0050s0120,
SapurV1A.0050s0460, SapurV1A.0052s0670, SapurV1A.0053s0830, SapurV1A.0054s0420, SapurV1A.0054s0480, SapurV1A.0056s0170, SapurV1A.0056s0690, SapurV1A.0056s0700, SapurV1A.0058s0310, SapurV1A.0058s0350, SapurV1A.0059s0260, SapurV1A.0059s0680, SapurV1A.0060s0450, SapurV1A.0061s0700, SapurV1A.0063s0310, SapurV1A.0064s0380, SapurV1A.0065s0180, SapurV1A.0068s0220, SapurV1A.0071s0090, SapurV1A.0071s0540, SapurV1A.0071s0680, SapurV1A.0072s0400, SapurV1A.0074s0170, SapurV1A.0074s0300, SapurV1A.0076s0430,
SapurV1A.0076s0470, SapurV1A.0082s0170, SapurV1A.0083s0020, SapurV1A.0083s0450, SapurV1A.0085s0400, SapurV1A.0088s0230, SapurV1A.0088s0760, SapurV1A.0089s0290, SapurV1A.0090s0350, SapurV1A.0090s0410, SapurV1A.0093s0290, SapurV1A.0094s0090, SapurV1A.0098s0020, SapurV1A.0098s0240, SapurV1A.0098s0270, SapurV1A.0099s0040, SapurV1A.0100s0250, SapurV1A.0102s0260, SapurV1A.0103s0040, SapurV1A.0104s0180, SapurV1A.0111s0220, SapurV1A.0113s0420, SapurV1A.0114s0130, SapurV1A.0115s0450, SapurV1A.0117s0500,
SapurV1A.0118s0180, SapurV1A.0119s0370, SapurV1A.0119s0470, SapurV1A.0120s0200, SapurV1A.0122s0400, SapurV1A.0123s0380, SapurV1A.0124s0570, SapurV1A.0125s0100, SapurV1A.0128s0250, SapurV1A.0129s0310, SapurV1A.0135s0020, SapurV1A.0139s0140, SapurV1A.0139s0330, SapurV1A.0142s0070, SapurV1A.0149s0420, SapurV1A.0151s0160, SapurV1A.0152s0120, SapurV1A.0153s0030, SapurV1A.0155s0250, SapurV1A.0158s0520, SapurV1A.0160s0130, SapurV1A.0163s0250, SapurV1A.0164s0230, SapurV1A.0166s0230, SapurV1A.0168s0250,
SapurV1A.0171s0370, SapurV1A.0171s0470, SapurV1A.0172s0080, SapurV1A.0172s0330, SapurV1A.0173s0060, SapurV1A.0175s0280, SapurV1A.0176s0300, SapurV1A.0179s0190, SapurV1A.0179s0350, SapurV1A.0180s0050, SapurV1A.0180s0060, SapurV1A.0180s0130, SapurV1A.0181s0070, SapurV1A.0183s0280, SapurV1A.0187s0230, SapurV1A.0187s0400, SapurV1A.0188s0010, SapurV1A.0190s0050, SapurV1A.0200s0170, SapurV1A.0201s0050, SapurV1A.0202s0320, SapurV1A.0203s0110, SapurV1A.0204s0270, SapurV1A.0205s0230, SapurV1A.0207s0150,
SapurV1A.0212s0140, SapurV1A.0213s0420, SapurV1A.0214s0220, SapurV1A.0214s0280, SapurV1A.0215s0130, SapurV1A.0216s0260, SapurV1A.0216s0280, SapurV1A.0218s0400, SapurV1A.0218s0500, SapurV1A.0220s0200, SapurV1A.0222s0400, SapurV1A.0224s0110, SapurV1A.0226s0290, SapurV1A.0228s0320, SapurV1A.0229s0100, SapurV1A.0230s0130, SapurV1A.0232s0110, SapurV1A.0232s0120, SapurV1A.0233s0120, SapurV1A.0234s0170, SapurV1A.0237s0160, SapurV1A.0242s0080, SapurV1A.0242s0100, SapurV1A.0253s0270, SapurV1A.0254s0070,
SapurV1A.0254s0220, SapurV1A.0256s0250, SapurV1A.0260s0190, SapurV1A.0261s0010, SapurV1A.0261s0320, SapurV1A.0262s0160, SapurV1A.0265s0050, SapurV1A.0267s0020, SapurV1A.0267s0030, SapurV1A.0268s0330, SapurV1A.0272s0290, SapurV1A.0274s0200, SapurV1A.0276s0030, SapurV1A.0278s0190, SapurV1A.0284s0100, SapurV1A.0289s0290, SapurV1A.0289s0380, SapurV1A.0293s0050, SapurV1A.0295s0410, SapurV1A.0302s0020, SapurV1A.0304s0270, SapurV1A.0310s0220, SapurV1A.0311s0220, SapurV1A.0325s0240, SapurV1A.0326s0110,
SapurV1A.0326s0370, SapurV1A.0327s0180, SapurV1A.0327s0230, SapurV1A.0332s0270, SapurV1A.0333s0310, SapurV1A.0338s0100, SapurV1A.0338s0200, SapurV1A.0342s0220, SapurV1A.0344s0300, SapurV1A.0346s0030, SapurV1A.0350s0210, SapurV1A.0353s0030, SapurV1A.0353s0080, SapurV1A.0354s0100, SapurV1A.0358s0010, SapurV1A.0360s0250, SapurV1A.0365s0130, SapurV1A.0365s0250, SapurV1A.0369s0430, SapurV1A.0371s0090, SapurV1A.0372s0040, SapurV1A.0373s0050, SapurV1A.0374s0010, SapurV1A.0379s0210, SapurV1A.0382s0130,
SapurV1A.0392s0110, SapurV1A.0395s0250, SapurV1A.0397s0150, SapurV1A.0400s0070, SapurV1A.0402s0090, SapurV1A.0403s0180, SapurV1A.0404s0280, SapurV1A.0407s0100, SapurV1A.0408s0020, SapurV1A.0408s0040, SapurV1A.0415s0100, SapurV1A.0418s0100, SapurV1A.0418s0110, SapurV1A.0419s0020, SapurV1A.0421s0110, SapurV1A.0424s0120, SapurV1A.0435s0170, SapurV1A.0442s0200, SapurV1A.0442s0270, SapurV1A.0442s0280, SapurV1A.0446s0030, SapurV1A.0446s0100, SapurV1A.0447s0140, SapurV1A.0449s0160, SapurV1A.0453s0030,
SapurV1A.0456s0030, SapurV1A.0458s0120, SapurV1A.0465s0230, SapurV1A.0468s0030, SapurV1A.0480s0150, SapurV1A.0494s0200, SapurV1A.0498s0120, SapurV1A.0499s0190, SapurV1A.0502s0210, SapurV1A.0507s0260, SapurV1A.0514s0130, SapurV1A.0514s0190, SapurV1A.0517s0090, SapurV1A.0523s0090, SapurV1A.0538s0140, SapurV1A.0541s0080, SapurV1A.0547s0030, SapurV1A.0550s0130, SapurV1A.0566s0090, SapurV1A.0566s0130, SapurV1A.0566s0200, SapurV1A.0573s0120, SapurV1A.0573s0140, SapurV1A.0574s0010, SapurV1A.0575s0120,
SapurV1A.0585s0060, SapurV1A.0587s0020, SapurV1A.0592s0150, SapurV1A.0594s0040, SapurV1A.0596s0010, SapurV1A.0602s0140, SapurV1A.0604s0020, SapurV1A.0605s0100, SapurV1A.0607s0120, SapurV1A.0612s0050, SapurV1A.0612s0180, SapurV1A.0615s0260, SapurV1A.0616s0020, SapurV1A.0617s0030, SapurV1A.0618s0180, SapurV1A.0627s0030, SapurV1A.0631s0040, SapurV1A.0631s0060, SapurV1A.0632s0200, SapurV1A.0642s0070, SapurV1A.0644s0060, SapurV1A.0647s0030, SapurV1A.0670s0050, SapurV1A.0678s0050, SapurV1A.0678s0090,
SapurV1A.0682s0110, SapurV1A.0698s0090, SapurV1A.0702s0050, SapurV1A.0706s0190, SapurV1A.0708s0110, SapurV1A.0709s0190, SapurV1A.0710s0090, SapurV1A.0710s0100, SapurV1A.0716s0150, SapurV1A.0719s0060, SapurV1A.0720s0030, SapurV1A.0720s0210, SapurV1A.0728s0050, SapurV1A.0728s0120, SapurV1A.0728s0200, SapurV1A.0735s0010, SapurV1A.0737s0040, SapurV1A.0741s0020, SapurV1A.0751s0110, SapurV1A.0754s0080, SapurV1A.0757s0180, SapurV1A.0760s0070, SapurV1A.0762s0090, SapurV1A.0764s0130, SapurV1A.0766s0070,
SapurV1A.0768s0190, SapurV1A.0770s0020, SapurV1A.0775s0050, SapurV1A.0782s0070, SapurV1A.0787s0030, SapurV1A.0787s0120, SapurV1A.0794s0120, SapurV1A.0802s0220, SapurV1A.0802s0250, SapurV1A.0815s0040, SapurV1A.0820s0010, SapurV1A.0826s0050, SapurV1A.0829s0140, SapurV1A.0831s0070, SapurV1A.0839s0010, SapurV1A.0841s0040, SapurV1A.0842s0100, SapurV1A.0865s0120, SapurV1A.0867s0130, SapurV1A.0902s0020, SapurV1A.0916s0060, SapurV1A.0918s0200, SapurV1A.0918s0210, SapurV1A.0920s0100, SapurV1A.0923s0210,
SapurV1A.0925s0090, SapurV1A.0931s0050, SapurV1A.0931s0070, SapurV1A.0949s0140, SapurV1A.0957s0030, SapurV1A.0970s0140, SapurV1A.0986s0010, SapurV1A.0991s0010, SapurV1A.1007s0010, SapurV1A.1009s0080, SapurV1A.1013s0060, SapurV1A.1022s0140, SapurV1A.1026s0100, SapurV1A.1034s0070, SapurV1A.1044s0200, SapurV1A.1055s0140, SapurV1A.1072s0090, SapurV1A.1078s0170, SapurV1A.1086s0100, SapurV1A.1086s0120, SapurV1A.1090s0050, SapurV1A.1107s0090, SapurV1A.1111s0080, SapurV1A.1114s0100, SapurV1A.1125s0060,
SapurV1A.1140s0030, SapurV1A.1146s0010, SapurV1A.1148s0080, SapurV1A.1149s0050, SapurV1A.1171s0040, SapurV1A.1173s0110, SapurV1A.1173s0120, SapurV1A.1178s0030, SapurV1A.1182s0100, SapurV1A.1188s0020, SapurV1A.1196s0010, SapurV1A.1200s0030, SapurV1A.1200s0040, SapurV1A.1212s0160, SapurV1A.1219s0010, SapurV1A.1225s0090, SapurV1A.1226s0020, SapurV1A.1226s0030, SapurV1A.1236s0070, SapurV1A.1238s0060, SapurV1A.1250s0030, SapurV1A.1283s0020, SapurV1A.1288s0020, SapurV1A.1291s0030, SapurV1A.1313s0040,
SapurV1A.1314s0010, SapurV1A.1318s0050, SapurV1A.1327s0060, SapurV1A.1330s0010, SapurV1A.1353s0030, SapurV1A.1366s0060, SapurV1A.1370s0090, SapurV1A.1377s0040, SapurV1A.1378s0070, SapurV1A.1381s0020, SapurV1A.1390s0060, SapurV1A.1392s0010, SapurV1A.1412s0060, SapurV1A.1480s0050, SapurV1A.1486s0060, SapurV1A.1492s0020, SapurV1A.1496s0060, SapurV1A.1506s0070, SapurV1A.1506s0080, SapurV1A.1520s0030, SapurV1A.1520s0040, SapurV1A.1545s0050, SapurV1A.1555s0030, SapurV1A.1555s0090, SapurV1A.1579s0010,
SapurV1A.1610s0030, SapurV1A.1615s0070, SapurV1A.1622s0040, SapurV1A.1636s0010, SapurV1A.1683s0100, SapurV1A.1683s0110, SapurV1A.1694s0050, SapurV1A.1723s0050, SapurV1A.1739s0010, SapurV1A.1775s0030, SapurV1A.1813s0010, SapurV1A.1814s0020, SapurV1A.1869s0060, SapurV1A.1941s0030, SapurV1A.1958s0010, SapurV1A.1981s0020, SapurV1A.1985s0040, SapurV1A.2009s0020, SapurV1A.2111s0010, SapurV1A.2119s0030, SapurV1A.2182s0020, SapurV1A.2208s0020, SapurV1A.2224s0010, SapurV1A.2232s0020, SapurV1A.2300s0010,
SapurV1A.2311s0030, SapurV1A.2349s0060, SapurV1A.2365s0030, SapurV1A.2475s0010, SapurV1A.2475s0020, SapurV1A.2538s0020, SapurV1A.2664s0010, SapurV1A.2664s0020, SapurV1A.2720s0020, SapurV1A.2771s0010, SapurV1A.2784s0010, SapurV1A.2808s0020, SapurV1A.2822s0020, SapurV1A.2900s0020, SapurV1A.2986s0010, SapurV1A.2986s0020, SapurV1A.2987s0030, SapurV1A.3063s0010, SapurV1A.3095s0010, SapurV1A.3109s0020, SapurV1A.3466s0020, SapurV1A.3486s0010, SapurV1A.3620s0010, SapurV1A.3708s0010, SapurV1A.4086s0010,
SapurV1A.4291s0010, SapurV1A.4531s0010, SapurV1A.4698s0010, SapurV1A.4901s0010, SapurV1A.4906s0010, SapurV1A.5012s0010, SapurV1A.5138s0010, SapurV1A.5739s0020, SapurV1A.6620s0010, SapurV1A.7304s0010
